Organism: Micrococcus endophyticus. Proteins placed by automatic annotation (unreviewed entries).

Member: phosphoenolpyruvate carboxykinase (GTP) (EC 4.1.1.32). Genes: pckG (HDA33_001598, A0A7W9JJX0)
  oxaloacetate + GTP = phosphoenolpyruvate + GDP + CO2 [RHEA:10388]
Member: fructose-bisphosphatase (EC 3.1.3.11). Genes: HDA33_001404 (A0A7W9JJ36)
  beta-D-fructose 1,6-bisphosphate + H2O = beta-D-fructose 6-phosphate + phosphate [RHEA:11064]
Member: triose-phosphate isomerase (EC 5.3.1.1). Genes: tpiA (HDA33_000737, A0A7W9MZY9)
  D-glyceraldehyde 3-phosphate = dihydroxyacetone phosphate [RHEA:18585]
Member: pyruvate carboxylase (EC 6.4.1.1). Genes: HDA33_000481 (A0A7W9JII9)
  hydrogencarbonate + pyruvate + ATP = oxaloacetate + ADP + phosphate + H(+) [RHEA:20844]

Pathway: gluconeogenesis (carbohydrate biosynthesis) in Micrococcus endophyticus.
